MapMan bin: Lipid metabolism > lipid degradation > fatty acid degradation > peroxisomal long-chain acyl-CoA synthetase (LACS6/7)
Species: Fragaria vesca
Database: MapMan bin assignment (PLAZA 5.0)
Identifier: 5.7.3.1
Parent bin: Lipid metabolism > lipid degradation > fatty acid degradation

Genes assigned to this bin (2):
- FvH4_4g15110
- FvH4_6g05910
